Pathway: Tryptophan metabolism - Phycobium rhodophyticola
KEGG pathway prhd00380
Organism: Phycobium rhodophyticola (Prokaryotes > Bacteria > Alphaproteobacteria > Phycobium)
Genes are placed on KEGG's reference pathway by orthology. The organism may not use every step.
Only part of this genome's gene assignments is listed here.
Class: Metabolism > Amino acid metabolism

## Reactions
- 2-Oxoadipate => Glutaryl-CoA. 2-Oxoadipate + CoA + NAD+ <=> Glutaryl-CoA + CO2 + NADH + H+ (R01933, EC 1.2.1.-). Catalysed by dihydrolipoyl dehydrogenase: lpdA (N4R57_12280), lpdA (N4R57_14485); 2-oxoglutarate dehydrogenase E2 component (dihydrolipoamide succinyltransferase): odhB (N4R57_14475).
